Valine, leucine and isoleucine degradation in Methylomicrobium buryatense 5G
Subsystem of EMBL GEMs Methylomicrobium buryatense 5G, a genome-scale metabolic model of Methylomicrobium buryatense 5G. It holds 4 reactions and 2 genes.
The model file names no subsystems; reactions are grouped by the subsystem or pathway that their identifiers have in BiGG, VMH, KEGG or MetaCyc, so a group may be only a fragment of its pathway.

- H2O + Trans-2-Methylbut-2-enoyl-CoA <=> (S)-3-Hydroxy-2-methylbutyryl-CoA in the cytosol. 2 Methylprop 2 enoyl CoA  2 Methylbut 2 enoyl CoA (EC 4.2.1.17), no gene assigned.
- NAD+ + (S)-3-Hydroxy-2-methylbutyryl-CoA <=> H+ + NADH + 2-Methyl-3-acetoacetyl-CoA in the cytosol. 3 hydroxyacyl CoA dehydrogenase  2 Methylacetoacetyl CoA (EC 1.1.1.35), encoded by WP_017841933.1.
- CoA + 2-Methyl-3-acetoacetyl-CoA => Acetyl-CoA + Propanoyl-CoA in the cytosol. 2-Methylacetyl-CoA thiolase (EC 2.3.1.9), encoded by WP_017841934.1.
- (S)-3-Methyl-2-oxopentanoate + CoA + NAD+ => CO2 + NADH + 2-Methylbutanoyl-CoA in the cytosol. 2-oxoisovalerate dehydrogenase (acylating; 3-methyl-2-oxopentanoate) (EC 1.2.1.25), no gene assigned.

Genes: WP_017841933.1, WP_017841934.1